Folate biosynthesis in Bathymodiolus thermophilus thioautotrophic gill symbiont EPR9N

Genome GCF_003711265.1 (Gammaproteobacteria); 7 of 9 orthologous groups present.

- FolE2, GTP cyclohydrolase II (COG1469; EC 3.5.4.16): MS2017_RS08245 (WP_071563487.1, 264 aa)
- NIF3, GTP cyclohydrolase II (COG0327; EC 3.5.4.16): MS2017_RS01305 (WP_122951011.1, 246 aa)
- FolB, Dihydroneopterin aldolase (COG1539; EC 4.1.2.25): MS2017_RS01275 (WP_122951005.1, 125 aa)
- FolK, 7,8-dihydro-6-hydroxymethylpterin-pyrophosphokinase (COG0801; EC 2.7.6.3): MS2017_RS01280 (WP_122951006.1, 160 aa), MS2017_RS07015 (WP_071563711.1, 157 aa)
- FolP, Dihydropteroate synthase (COG0294; EC 2.5.1.15): MS2017_RS09645 (WP_241156928.1, 258 aa)
- FolC, Folylpolyglutamate synthase/Dihydrofolate synthase (COG0285; EC 6.3.2.12;EC 6.3.2.17): MS2017_RS00910 (WP_071565245.1, 395 aa)
- FolA, Dihydrofolate reductase (COG0262; EC 1.5.1.3): MS2017_RS10865 (WP_122952193.1, 161 aa)
Not found in this genome: FolE (COG0302), PhoA (COG1785)
